7-cyano-7-deazaguanine biosynthesis in Vibrio inusitatus NBRC 102082

Class: Purine metabolism. Proteins placed by automatic annotation (unreviewed entries).

Member: 6-carboxytetrahydropterin synthase (EC 4.1.2.50). Genes: VIN01S_14820 (A0A4Y3HUE6)
  7,8-dihydroneopterin 3'-triphosphate + H2O = 6-carboxy-5,6,7,8-tetrahydropterin + triphosphate + acetaldehyde + 2 H(+) [RHEA:27966]
Member: 7-carboxy-7-deazaguanine synthase (EC 4.3.99.3). Genes: ygcF (VIN01S_14830, A0A4Y3HU57)
  6-carboxy-5,6,7,8-tetrahydropterin + H(+) = 7-carboxy-7-carbaguanine + NH4(+) [RHEA:27974]
Member: 7-cyano-7-deazaguanine synthase (EC 6.3.4.20). Genes: queC (VIN01S_27290, A0A4Y3HY12)
  7-carboxy-7-carbaguanine + NH4(+) + 2 ATP = 7-cyano-7-carbaguanine + 2 AMP + 2 diphosphate + 2 H(+) [RHEA:27982]
